Organism: Homo sapiens
Evidence: text mining, prediction, high-throughput screens or automatic expansion of pathway diagrams; not curated as such by hand

Text-mined or predicted regulation:
Transcription factors without a cited paper, each regulates transcription of [this gene product]: CEBPA, CTCF, E2F4, EGR1, ESR1, FOS, FOXA1, HNF4A, MITF, SOX2, SPI1, STAT1, TFAP2C [PAZAR, DoRothEA confidence D]; CXXC4, ESRRA, FLI1, HSF1, KLF6, MYCN, NFYB, NR2F1, SNAI2, SP1, SREBF2, TCF7L2, TFAP4, TP53, TP63, TWIST1, YY1, ZNF24, ZNF384, ZNF92 [ReMap, DoRothEA confidence D]; KLF9, RARA [JASPAR, ReMap, DoRothEA confidence C]

Target: TRIOBP
Identifier: Q9H2D6
Protein name: TRIO and F-actin-binding protein